Organism: Oryza brachyantha
Source: MapMan bin assignment (PLAZA 5.0)

Phospholipid:sterol acyltransferase (1):
OB02G43680

Acyl-CoA:cholesterol acyltransferase (6):
- LOC102719744 (probable long-chain-alcohol O-fatty-acyltransferase 5)
- LOC102708936 (probable long-chain-alcohol O-fatty-acyltransferase 5)
- OB07G23260
- OB04G23660
- OB02G23550
- OB02G24410

MapMan bin: Lipid metabolism > phytosterol biosynthesis > phytosterol esterification
Identifier: 5.5.4
Parent bin: Lipid metabolism > phytosterol biosynthesis
Child terms with annotated genes: Lipid metabolism > phytosterol biosynthesis > phytosterol esterification > phospholipid:sterol acyltransferase (1); Lipid metabolism > phytosterol biosynthesis > phytosterol esterification > acyl-CoA:cholesterol acyltransferase (6)
